# Nitrogen metabolism - Serratia plymuthica AS9
KEGG pathway srr00910
Organism: Serratia plymuthica AS9 (Prokaryotes > Bacteria > Enterobacteria > Serratia)
The steps and any description are KEGG's general ones. This genome's genes are matched to them by orthology.
Class: Metabolism > Energy metabolism

[Dissimilatory nitrate reduction, nitrate => ammonia (module M00530, complete in this genome)]
Step 1: Nitrate => Nitrite. Nitrite + Acceptor + H2O <=> Nitrate + Reduced acceptor (R00798, EC 1.7.99.-). Catalysed by nitrate reductase / nitrite oxidoreductase, alpha subunit: SerAS9_2965; nitrate reductase / nitrite oxidoreductase, beta subunit: SerAS9_2964; assimilatory nitrate reductase catalytic subunit: SerAS9_2987; nitrate reductase gamma subunit: SerAS9_2962; nitrate reductase (cytochrome): SerAS9_3675; nitrate reductase (cytochrome), electron transfer subunit: SerAS9_3674. Alternatively: Nitrate + Hydroquinone <=> Nitrite + Quinone + H2O (R09497, EC 1.7.5.1). Catalysed by nitrate reductase / nitrite oxidoreductase, alpha subunit: SerAS9_2965; nitrate reductase / nitrite oxidoreductase, beta subunit: SerAS9_2964; nitrate reductase gamma subunit: SerAS9_2962. Alternatively: 2 Ferrocytochrome + Nitrate <=> 2 Ferricytochrome + Nitrite + H2O (R03071, EC 1.9.6.1). Catalysed by nitrate reductase (cytochrome): SerAS9_3675.
Step 2: Nitrite => Ammonia. Ammonia + 3 NAD+ + 2 H2O <=> Nitrite + 3 NADH + 3 H+ (R00787, EC 1.7.1.15, 1.7.1.4). Catalysed by nitrite reductase [NAD(P)H]: SerAS9_2988; nitrite reductase (NADH) large subunit: SerAS9_4687; nitrite reductase (NADH) small subunit: SerAS9_4688.

[Further reactions]
- Nitrite => Ammonia. Ammonia + 3 NADP+ + 2 H2O <=> Nitrite + 3 NADPH + 3 H+ (R00789, EC 1.7.1.4). Catalysed by nitrite reductase [NAD(P)H]: SerAS9_2988.
- Ammonia => L-Glutamine. ATP + L-Glutamate + Ammonia <=> ADP + Orthophosphate + L-Glutamine (R00253, EC 6.3.1.2). Catalysed by glutamine synthetase: SerAS9_4966.
- L-Glutamate <=> Ammonia. L-Glutamate + NAD+ + H2O <=> 2-Oxoglutarate + Ammonia + NADH + H+ (R00243, EC 1.4.1.3). Catalysed by glutamate dehydrogenase (NAD(P)+): SerAS9_2453.
- L-Glutamate <=> Ammonia. L-Glutamate + NADP+ + H2O <=> 2-Oxoglutarate + Ammonia + NADPH + H+ (R00248, EC 1.4.1.13, 1.4.1.3, 1.4.1.4). Catalysed by glutamate dehydrogenase (NAD(P)+): SerAS9_2453; glutamate dehydrogenase (NADP+): SerAS9_4793; glutamate synthase (NADPH) large chain: SerAS9_4449; glutamate synthase (NADPH) small chain: SerAS9_4450.
- L-Glutamine => L-Glutamate. 2 L-Glutamate + NADP+ <=> L-Glutamine + 2-Oxoglutarate + NADPH + H+ (R00114, EC 1.4.1.13). Catalysed by glutamate synthase (NADPH) large chain: SerAS9_4449; glutamate synthase (NADPH) small chain: SerAS9_4450.
- CO2 => HCO3-. HCO3- + H+ <=> CO2 + H2O (R10092, EC 4.2.1.1). Catalysed by carbonic anhydrase: SerAS9_0261, SerAS9_0501, SerAS9_4204; carbonic anhydrase: SerAS9_4526.
- Hydroxylamine => Ammonia. Ammonia + NAD+ + H2O <=> Hydroxylamine + NADH + H+ (R00143, EC 1.7.99.1). Catalysed by hydroxylamine reductase: SerAS9_1646.

[Other genes on the map]
- SerAS9_2980: nitrite transporter [K02575]
- SerAS9_2991: nitrate-binding proteint [K15576]
- SerAS9_2990: nitrate ABC transporter, inner membrane subunit [K15577]
- SerAS9_2989: nitrate ABC transporter, ATPase subunits C and D [K15578; EC 7.3.2.4]

[Modules complete in this genome]
- Assimilatory nitrate reduction, nitrate => ammonia (M00531)
- Dissimilatory nitrate reduction, nitrate => ammonia (M00530)
